Histidine metabolism - Sulfobacillus acidophilus TPY
KEGG pathway say00340
Organism: Sulfobacillus acidophilus TPY (Prokaryotes > Bacteria > Clostridia > Sulfobacillus)
Projected from a reference pathway through KEGG orthologs, so not all of it need apply to this organism.
Class: Metabolism > Amino acid metabolism

Histidine degradation, histidine => N-formiminoglutamate => glutamate (module M00045, complete in this genome)
1) L-Histidine => Urocanate. L-Histidine <=> Urocanate + Ammonia (R01168, EC 4.3.1.3). Catalysed by histidine ammonia-lyase: hutH (TPY_0095).
2) Urocanate => 4-Imidazolone-5-propanoate. 4-Imidazolone-5-propanoate <=> Urocanate + H2O (R02914, EC 4.2.1.49). Catalysed by urocanate hydratase: hutU (TPY_0090).
3) 4-Imidazolone-5-propanoate => N-Formimino-L-glutamate. 4-Imidazolone-5-propanoate + H2O <=> N-Formimino-L-glutamate (R02288, EC 3.5.2.7). Catalysed by imidazolonepropionase: hutI (TPY_0096), TPY_3778.
4) N-Formimino-L-glutamate => N-Formyl-L-glutamate. Reaction R02286. No gene is listed for this step.
5) N-Formyl-L-glutamate => L-Glutamate. Reaction R00525. No gene is listed for this step.
- Alternative to steps 4-5: N-Formimino-L-glutamate <=> L-Glutamate. 5-Formiminotetrahydrofolate + L-Glutamate <=> Tetrahydrofolate + N-Formimino-L-glutamate (R02287, EC 2.1.2.5). Catalysed by glutamate formiminotransferase / 5-formyltetrahydrofolate cyclo-ligase: TPY_0925.

Histidine biosynthesis, PRPP => histidine (module M00026, partly present)
1) 5-Phospho-alpha-D-ribose 1-diphosphate <=> 1-(5-Phospho-D-ribosyl)-ATP. 1-(5-Phospho-D-ribosyl)-ATP + Diphosphate <=> ATP + 5-Phospho-alpha-D-ribose 1-diphosphate (R01071, EC 2.4.2.17). Catalysed by ATP phosphoribosyltransferase: hisG (TPY_0913).
2) 1-(5-Phospho-D-ribosyl)-ATP => Phosphoribosyl-AMP. 1-(5-Phospho-D-ribosyl)-ATP + H2O <=> Phosphoribosyl-AMP + Diphosphate (R04035, EC 3.6.1.31). Catalysed by phosphoribosyl-AMP cyclohydrolase / phosphoribosyl-ATP pyrophosphohydrolase: hisIE (TPY_0907).
3) Phosphoribosyl-AMP => 5-(5-Phospho-D-ribosylaminoformimino)-1-(5-phosphoribosyl)-imidazole-4-carboxamide. Phosphoribosyl-AMP + H2O <=> 5-(5-Phospho-D-ribosylaminoformimino)-1-(5-phosphoribosyl)-imidazole-4-carboxamide (R04037, EC 3.5.4.19). Catalysed by phosphoribosyl-AMP cyclohydrolase / phosphoribosyl-ATP pyrophosphohydrolase: hisIE.
4) 5-(5-Phospho-D-ribosylaminoformimino)-1-(5-phosphoribosyl)-imidazole-4-carboxamide <=> N-(5'-Phospho-D-1'-ribulosylformimino)-5-amino-1-(5''-phospho-D-ribosyl)-4-imidazolecarboxamide (R04640, EC 5.3.1.16). Catalysed by phosphoribosylformimino-5-aminoimidazole carboxamide ribotide isomerase: hisA (TPY_0909), TPY_1180.
5) N-(5'-Phospho-D-1'-ribulosylformimino)-5-amino-1-(5''-phospho-D-ribosyl)-4-imidazolecarboxamide => D-erythro-1-(Imidazol-4-yl)glycerol 3-phosphate. N-(5'-Phospho-D-1'-ribulosylformimino)-5-amino-1-(5''-phospho-D-ribosyl)-4-imidazolecarboxamide + L-Glutamine <=> D-erythro-1-(Imidazol-4-yl)glycerol 3-phosphate + 1-(5'-Phosphoribosyl)-5-amino-4-imidazolecarboxamide + L-Glutamate (R04558, EC 4.3.2.10). Catalysed by imidazole glycerol-phosphate synthase subunit HisF: hisF (TPY_0908); imidazole glycerol-phosphate synthase subunit HisH: hisH (TPY_0910).
6) D-erythro-1-(Imidazol-4-yl)glycerol 3-phosphate => 3-(Imidazol-4-yl)-2-oxopropyl phosphate. D-erythro-1-(Imidazol-4-yl)glycerol 3-phosphate <=> 3-(Imidazol-4-yl)-2-oxopropyl phosphate + H2O (R03457, EC 4.2.1.19). Catalysed by imidazoleglycerol-phosphate dehydratase: hisB (TPY_0911).
7) 3-(Imidazol-4-yl)-2-oxopropyl phosphate <=> L-Histidinol phosphate. L-Histidinol phosphate + 2-Oxoglutarate <=> 3-(Imidazol-4-yl)-2-oxopropyl phosphate + L-Glutamate (R03243, EC 2.6.1.9). Catalysed by histidinol-phosphate aminotransferase: hisC (TPY_0917).
8) L-Histidinol phosphate => L-Histidinol. Reaction R03013. No gene is listed for this step.
9) L-Histidinol => L-Histidinal. L-Histidinol + NAD+ <=> L-Histidinal + NADH + H+ (R03012, EC 1.1.1.23). Catalysed by histidinol dehydrogenase: hisD (TPY_0912).
10) L-Histidinal => L-Histidine. L-Histidinal + H2O + NAD+ <=> L-Histidine + NADH + H+ (R01163, EC 1.1.1.23). Catalysed by histidinol dehydrogenase: hisD.

Further reactions
- Imidazole-4-acetaldehyde => Imidazole-4-acetate. Imidazole-4-acetaldehyde + NAD+ + H2O <=> Imidazole-4-acetate + NADH + H+ (R04065, EC 1.2.1.3). Catalysed by aldehyde dehydrogenase (NAD+): TPY_1318, TPY_3276.

Modules complete in this genome
- Histidine degradation, histidine => N-formiminoglutamate => glutamate (M00045)
